A KEGG organism pathway
Organism: Plasmodium brasilianum (Eukaryotes > Protists > Alveolates > Apicomplexans)
Genes are placed on KEGG's reference pathway by orthology. The organism may not use every step.

[Reactions]
Acetyl-CoA => Acetoacetyl-CoA. 2 Acetyl-CoA <=> CoA + Acetoacetyl-CoA (R00238, EC 2.3.1.9). Catalysed by acetyl-CoA C-acetyltransferase: MKS88_004575 (92372662).
Glycine => L-Serine. 5,10-Methylenetetrahydrofolate + Glycine + H2O <=> Tetrahydrofolate + L-Serine (R00945, EC 2.1.2.1). Catalysed by glycine hydroxymethyltransferase: MKS88_005745 (92373832).
Glycine => Ammonia. Glycine + Tetrahydrofolate + NAD+ <=> 5,10-Methylenetetrahydrofolate + Ammonia + CO2 + NADH + H+ (R01221, EC 1.4.1.27). Catalysed by dihydrolipoyl dehydrogenase: MKS88_001440 (92369528), MKS88_005712 (92373799); glycine cleavage system T protein (aminomethyltransferase): MKS88_003544 (92371631); glycine cleavage system H protein: MKS88_002929 (92371017).
Acetyl-CoA + Oxaloacetate <=> Citrate. Citrate + CoA <=> Acetyl-CoA + H2O + Oxaloacetate (R00351, EC 2.3.3.1). Catalysed by citrate synthase: MKS88_003284 (92371371).
Citrate <=> cis-Aconitate. Citrate <=> cis-Aconitate + H2O (R01325, EC 4.2.1.3). Catalysed by aconitate hydratase: MKS88_004166 (92372253).
cis-Aconitate <=> Isocitrate. Isocitrate <=> cis-Aconitate + H2O (R01900, EC 4.2.1.3). Catalysed by aconitate hydratase: MKS88_004166.
Acetate => Acetyl-CoA. ATP + Acetate + CoA <=> AMP + Diphosphate + Acetyl-CoA (R00235, EC 6.2.1.1). Catalysed by acetyl-CoA synthetase: MKS88_003695 (92371782).

Name of this pathway: Glyoxylate and dicarboxylate metabolism - Plasmodium brasilianum
KEGG pathway pbrs00630
Class: Metabolism > Carbohydrate metabolism
